Selenocysteinyl-tRNA(Sec) biosynthesis in Actinokineospora spheciospongiae

Class: Aminoacyl-tRNA biosynthesis. Proteins placed by automatic annotation (unreviewed entries).

Sub-pathway: L-seryl-tRNA(Sec) from L-serine and tRNA(Sec)
Step 1 of 1: serine--tRNA ligase (EC 6.1.1.11). Genes: serS (UO65_2934, W7IY05)
  tRNA(Sec) + L-serine + ATP = L-seryl-tRNA(Sec) + AMP + diphosphate + H(+) [RHEA:42580]
  tRNA(Ser) + L-serine + ATP = L-seryl-tRNA(Ser) + AMP + diphosphate + H(+) [RHEA:12292]
